L-proline biosynthesis in Rhinoptilus africanus

Class: Amino-acid biosynthesis. Proteins placed by automatic annotation (unreviewed entries).

Sub-pathway: L-glutamate 5-semialdehyde from L-glutamate
Step 2 of 2: glutamate-5-semialdehyde dehydrogenase (EC 1.2.1.41); glutamate 5-kinase (EC 2.7.2.11). Genes: Aldh18a1 (RHIAFR_R12478, A0A7L1IIL4)
  L-glutamate 5-semialdehyde + phosphate + NADP(+) = L-glutamyl 5-phosphate + NADPH + H(+) [RHEA:19541]
  L-glutamate + ATP = L-glutamyl 5-phosphate + ADP [RHEA:14877]

Sub-pathway: L-glutamate 5-semialdehyde from L-ornithine
Step 1 of 1: ornithine aminotransferase (EC 2.6.1.13). Genes: Oat (RHIAFR_R12906, A0A7L1IJ79)
  a 2-oxocarboxylate + L-ornithine = L-glutamate 5-semialdehyde + an L-alpha-amino acid [RHEA:13877]
  L-ornithine + 2-oxoglutarate = L-glutamate 5-semialdehyde + L-glutamate [RHEA:25160]

Sub-pathway: L-proline from L-glutamate 5-semialdehyde
Step 1 of 1: pyrroline-5-carboxylate reductase (EC 1.5.1.2). Genes: Pycr3 (RHIAFR_R05334, A0A7L1J5W5), Pycr2 (RHIAFR_R00723, A0A7L1J8S8)
  L-proline + NADP(+) = (S)-1-pyrroline-5-carboxylate + NADPH + 2 H(+) [RHEA:14109]
  L-proline + NAD(+) = (S)-1-pyrroline-5-carboxylate + NADH + 2 H(+) [RHEA:14105]
